MapMan bin: Coenzyme metabolism > NAD/NADP biosynthesis > Preiss-Handler salvage pathway
Species: Solanum tuberosum
Database: MapMan bin assignment (PLAZA 5.0)
Identifier: 7.9.2
Parent bin: Coenzyme metabolism > NAD/NADP biosynthesis
Child terms with annotated genes: Coenzyme metabolism > NAD/NADP biosynthesis > Preiss-Handler salvage pathway > nicotinamidase (NIC) (3); Coenzyme metabolism > NAD/NADP biosynthesis > Preiss-Handler salvage pathway > nicotinate phosphoribosyltransferase (NAPRT) (1)

Coenzyme metabolism > NAD/NADP biosynthesis > Preiss-Handler salvage pathway > nicotinamidase (NIC) (3):
- LOC102588699 (nicotinamidase 1-like)
- LOC102590772 (nicotinamidase 2-like)
- LOC102602851 (nicotinamidase 1)

Coenzyme metabolism > NAD/NADP biosynthesis > Preiss-Handler salvage pathway > nicotinate phosphoribosyltransferase (NAPRT) (1):
- LOC102587000 (nicotinate phosphoribosyltransferase 2-like)
